Carubv10026694m.g targets
Capsella rubella, PlantRegMap

Method: promoter scan with the factor's binding motif, no further support

Genes with the motif in their promoter (209):
Carubv10020579m.g, Carubv10007222m.g, Carubv10023500m.g, Carubv10016392m.g, Carubv10003235m.g, Carubv10003657m.g, Carubv10005293m.g, Carubv10019581m.g, Carubv10028247m.g, Carubv10026542m.g, Carubv10001846m.g, Carubv10001167m.g, Carubv10018233m.g, Carubv10011976m.g, Carubv10000458m.g, Carubv10002411m.g, Carubv10010546m.g, Carubv10008703m.g, Carubv10005961m.g, Carubv10018900m.g, Carubv10005214m.g, Carubv10015925m.g, Carubv10006459m.g, Carubv10000584m.g, Carubv10001667m.g,
Carubv10004581m.g, Carubv10012452m.g, Carubv10017475m.g, Carubv10028525m.g, Carubv10020543m.g, Carubv10009029m.g, Carubv10018889m.g, Carubv10010521m.g, Carubv10028641m.g, Carubv10024243m.g, Carubv10026400m.g, Carubv10026917m.g, Carubv10017712m.g, Carubv10018332m.g, Carubv10004075m.g, Carubv10013287m.g, Carubv10014064m.g, Carubv10021450m.g, Carubv10008240m.g, Carubv10004099m.g, Carubv10019100m.g, Carubv10002330m.g, Carubv10006438m.g, Carubv10021764m.g, Carubv10006342m.g,
Carubv10015958m.g, Carubv10005509m.g, Carubv10014512m.g, Carubv10010838m.g, Carubv10003875m.g, Carubv10009428m.g, Carubv10013361m.g, Carubv10009989m.g, Carubv10024953m.g, Carubv10018325m.g, Carubv10025231m.g, Carubv10006622m.g, Carubv10003533m.g, Carubv10018009m.g, Carubv10006497m.g, Carubv10014593m.g, Carubv10015178m.g, Carubv10012299m.g, Carubv10016907m.g, Carubv10002647m.g, Carubv10007690m.g, Carubv10013284m.g, Carubv10004698m.g, Carubv10003615m.g, Carubv10019670m.g,
Carubv10010224m.g, Carubv10000754m.g, Carubv10019745m.g, Carubv10011830m.g, Carubv10019122m.g, Carubv10020983m.g, Carubv10012564m.g, Carubv10008627m.g, Carubv10009367m.g, Carubv10021808m.g, Carubv10001860m.g, Carubv10022435m.g, Carubv10020458m.g, Carubv10024741m.g, Carubv10014773m.g, Carubv10000989m.g, Carubv10022575m.g, Carubv10013888m.g, Carubv10023134m.g, Carubv10019191m.g, Carubv10020491m.g, Carubv10028629m.g, Carubv10025394m.g, Carubv10016141m.g, Carubv10011983m.g,
Carubv10024949m.g, Carubv10019455m.g, Carubv10007569m.g, Carubv10007358m.g, Carubv10012335m.g, Carubv10025875m.g, Carubv10004777m.g, Carubv10024842m.g, Carubv10024585m.g, Carubv10020891m.g, Carubv10021717m.g, Carubv10015705m.g, Carubv10002645m.g, Carubv10007140m.g, Carubv10007143m.g, Carubv10005071m.g, Carubv10010235m.g, Carubv10011074m.g, Carubv10021180m.g, Carubv10028503m.g, Carubv10014840m.g, Carubv10003507m.g, Carubv10000581m.g, Carubv10002172m.g, Carubv10004718m.g,
Carubv10021427m.g, Carubv10003293m.g, Carubv10022072m.g, Carubv10023728m.g, Carubv10016288m.g, Carubv10023136m.g, Carubv10022597m.g, Carubv10002859m.g, Carubv10008468m.g, Carubv10026774m.g, Carubv10017373m.g, Carubv10025015m.g, Carubv10001963m.g, Carubv10011740m.g, Carubv10023266m.g, Carubv10015388m.g, Carubv10023608m.g, Carubv10007716m.g, Carubv10005543m.g, Carubv10004173m.g, Carubv10018597m.g, Carubv10016960m.g, Carubv10016790m.g, Carubv10018054m.g, Carubv10028245m.g,
Carubv10020251m.g, Carubv10028098m.g, Carubv10027264m.g, Carubv10026123m.g, Carubv10007472m.g, Carubv10017885m.g, Carubv10008923m.g, Carubv10027963m.g, Carubv10019584m.g, Carubv10021604m.g, Carubv10022668m.g, Carubv10022507m.g, Carubv10017144m.g, Carubv10010600m.g, Carubv10018046m.g, Carubv10010295m.g, Carubv10003289m.g, Carubv10000493m.g, Carubv10018676m.g, Carubv10008858m.g, Carubv10012169m.g, Carubv10028570m.g, Carubv10010022m.g, Carubv10027088m.g, Carubv10012616m.g,
Carubv10001947m.g, Carubv10023301m.g, Carubv10009992m.g, Carubv10020893m.g, Carubv10021386m.g, Carubv10024692m.g, Carubv10020927m.g, Carubv10025655m.g, Carubv10008954m.g, Carubv10024504m.g, Carubv10025388m.g, Carubv10007801m.g, Carubv10012338m.g, Carubv10007506m.g, Carubv10004358m.g, Carubv10003469m.g, Carubv10001574m.g, Carubv10018087m.g, Carubv10009659m.g, Carubv10019067m.g, Carubv10003782m.g, Carubv10017088m.g, Carubv10007214m.g, Carubv10011995m.g, Carubv10003442m.g,
Carubv10011313m.g, Carubv10020519m.g, Carubv10027124m.g, Carubv10001739m.g, Carubv10024869m.g, Carubv10009310m.g, Carubv10018836m.g, Carubv10020589m.g, Carubv10013004m.g
